Malonyl-CoA biosynthesis in Streptomyces paromomycinus

Class: Lipid metabolism. Proteins placed by automatic annotation (unreviewed entries).

Sub-pathway: malonyl-CoA from acetyl-CoA
Step 1 of 1: acetyl-CoA carboxytransferase (EC 2.1.3.15). Genes: GKJPGBOP_07307 (A0A401WDY6)
  N(6)-carboxybiotinyl-L-lysyl-[protein] + acetyl-CoA = N(6)-biotinyl-L-lysyl-[protein] + malonyl-CoA [RHEA:54728]
